One subsystem of 2763664.3 (emmamglass/ProbioticsAndWomensHealth), a genome-scale metabolic model of Jutongia hominis: 3 reactions and 2 genes.
The model file names no subsystems; reactions are grouped by the subsystem or pathway that their identifiers have in BiGG, VMH, KEGG or MetaCyc, so a group may be only a fragment of its pathway.
Gene identifiers with a prefix, such as ttm:Tthe_1010, appear to be sequence matches in KEGG and can belong to other species.

1. 3-(4-Hydroxyphenyl)pyruvate keto-enol-isomerase, EC 5.3.2.1
   p-hydroxyphenylpyruvate => 4-Hydroxy-enol-phenylpyruvate  (cytosol)
   Genes: ttm:Tthe_1010

2. 3,4-Dihydroxyphenylglycolaldehyde Reductase, EC 1.1.1.1
   3,4-Dihydroxymandelaldehyde + NADH + H+ <=> 3,4-Dihydroxyphenylethyleneglycol + NAD  (cytosol)
   Genes: fsu:Fisuc_1458

3. 4-Hydroxyphenylpyruvate:oxygen oxidoreductase (decarboxylating), EC 1.2.3.13
   2 p-hydroxyphenylpyruvate + O2 => 2 4-Hydroxyphenylacetate + 2 CO2  (cytosol)

Genes: ttm:Tthe_1010, fsu:Fisuc_1458

Subsystem: Tyrosine metabolism